A KEGG organism pathway
Organism: Caldicellulosiruptor hydrothermalis (Prokaryotes > Bacteria > other Bacillota > Caldicellulosiruptor)
Genes are placed on KEGG's reference pathway by orthology. The organism may not use every step.

## Reactions
Glycine => L-Serine. 5,10-Methylenetetrahydrofolate + Glycine + H2O <=> Tetrahydrofolate + L-Serine (R00945, EC 2.1.2.1). Catalysed by glycine hydroxymethyltransferase: Calhy_1676.
Hydroxypyruvate => D-Glycerate. D-Glycerate + NAD+ <=> Hydroxypyruvate + NADH + H+ (R01388, EC 1.1.1.26). Catalysed by glyoxylate reductase: Calhy_0130.
Glycine => Ammonia. Glycine + Tetrahydrofolate + NAD+ <=> 5,10-Methylenetetrahydrofolate + Ammonia + CO2 + NADH + H+ (R01221, EC 1.4.1.27). Catalysed by dihydrolipoyl dehydrogenase: Calhy_1966.
Citrate <=> cis-Aconitate. Citrate <=> cis-Aconitate + H2O (R01325, EC 4.2.1.3). Catalysed by aconitate hydratase A / 2-methylisocitrate dehydratase: Calhy_2131.
cis-Aconitate <=> Isocitrate. Isocitrate <=> cis-Aconitate + H2O (R01900, EC 4.2.1.3). Catalysed by aconitate hydratase A / 2-methylisocitrate dehydratase: Calhy_2131.
Glycolate <=> Glyoxylate. Glycolate + NAD+ <=> Glyoxylate + NADH + H+ (R00717, EC 1.1.1.26). Catalysed by glyoxylate reductase: Calhy_0130.
L-Glutamate => L-Glutamine. ATP + L-Glutamate + Ammonia <=> ADP + Orthophosphate + L-Glutamine (R00253, EC 6.3.1.2). Catalysed by glutamine synthetase: Calhy_2013.
D-Glycerate => 2-Phospho-D-glycerate. D-Glycerate + ATP <=> 2-Phospho-D-glycerate + ADP (R08572, EC 2.7.1.165). Catalysed by glycerate 2-kinase: Calhy_0684.
4-Hydroxy-2-oxoglutarate <=> Pyruvate + Glyoxylate (R00470, EC 4.1.3.42). Catalysed by 2-dehydro-3-deoxyphosphogluconate aldolase / (4S)-4-hydroxy-2-oxoglutarate aldolase: Calhy_0132.
N-Formylderivatives => Formate. L-Formylkynurenine + H2O <=> Formate + L-Kynurenine (R01959, EC 3.5.1.9). Catalysed by arylformamidase: Calhy_2074.

This pathway is Glyoxylate and dicarboxylate metabolism - Caldicellulosiruptor hydrothermalis.
KEGG pathway chd00630
Class: Metabolism > Carbohydrate metabolism
